RNA processing > pre-mRNA splicing > spliceosome assembly and disassembly > RNA helicase activities > RNA helicase (Prp5)
Panicum hallii, MapMan bin assignment (PLAZA 5.0)

Identifier: 16.2.7.1.2
Parent bin: RNA processing > pre-mRNA splicing > spliceosome assembly and disassembly > RNA helicase activities

Genes assigned to this bin (1):
- Pahal.6G041600
